# Steroid degradation - Micromonospora terminaliae
KEGG pathway mtem00984
Organism: Micromonospora terminaliae (Prokaryotes > Bacteria > Actinomycetota > Micromonospora)
The steps and any description are KEGG's general ones. This genome's genes are matched to them by orthology.
Class: Metabolism > Xenobiotics biodegradation and metabolism

[Reactions]
* Cholesterol => Cholest-4-en-3-one. Cholesterol + Oxygen <=> Cholest-4-en-3-one + Hydrogen peroxide (R01459, EC 1.1.3.6). Catalysed by cholesterol oxidase: GCE86_21660.
* 3-Hydroxy-9,10-secoandrosta-1,3,5(10)-triene-9,17-dione => 3,4-Dihydroxy-9,10-secoandrosta-1,3,5(10)-triene-9,17-dione. 3-Hydroxy-9,10-secoandrosta-1,3,5(10)-triene-9,17-dione + Reduced FMN + Oxygen <=> 3,4-Dihydroxy-9,10-secoandrosta-1,3,5(10)-triene-9,17-dione + FMN + H2O (R09819, EC 1.14.14.12). Catalysed by 3-hydroxy-9,10-secoandrosta-1,3,5(10)-triene-9,17-dione monooxygenase: GCE86_08070.
* (2E)-3-[(3aS,4S,5R,7aS)-5-Hydroxy-7a-methyl-1-oxooctahydro-1H-inden-4-yl]prop-2-enoyl-CoA => 3-[(3aS,4S,5R,7aS)-5-Hydroxy-7a-methyl-1-oxooctahydro-1H-inden-4-yl]-3-hydroxypropanoyl-CoA. (2E)-3-[(3aS,4S,5R,7aS)-5-Hydroxy-7a-methyl-1-oxooctahydro-1H-inden-4-yl]prop-2-enoyl-CoA + H2O <=> 3-[(3aS,4S,5R,7aS)-5-Hydroxy-7a-methyl-1-oxooctahydro-1H-inden-4-yl]-3-hydroxypropanoyl-CoA (R13477, EC 4.2.1.-). Catalysed by enoyl-CoA hydratase: GCE86_12315.
* 3-[(3aS,4S,5R,7aS)-5-Hydroxy-7a-methyl-1-oxooctahydro-1H-inden-4-yl]-3-oxopropanoyl-CoA => Acetyl-CoA + (3aS,4S,5R,7aS)-5-Hydroxy-7a-methyl-1-oxooctahydro-1H-indene-4-carboxyl-CoA. 3-[(3aS,4S,5R,7aS)-5-Hydroxy-7a-methyl-1-oxooctahydro-1H-inden-4-yl]-3-oxopropanoyl-CoA + CoA <=> (3aS,4S,5R,7aS)-5-Hydroxy-7a-methyl-1-oxooctahydro-1H-indene-4-carboxyl-CoA + Acetyl-CoA (R13479, EC 2.3.1.16). Catalysed by acetyl-CoA acyltransferase: GCE86_02300, GCE86_07515, GCE86_24885.
* 9-Carboxy-6-methyl-3,7-dioxononanoyl-CoA => Acetyl-CoA + 7-Carboxy-4-methyl-5-oxoheptanoyl-CoA. 9-Carboxy-6-methyl-3,7-dioxononanoyl-CoA + CoA <=> 7-Carboxy-4-methyl-5-oxoheptanoyl-CoA + Acetyl-CoA (R13483, EC 2.3.1.16). Catalysed by acetyl-CoA acyltransferase: GCE86_02300, GCE86_07515, GCE86_24885.
* (25R)-3-Oxocholest-4-en-26-oyl-CoA <=> (25S)-3-Oxocholest-4-en-26-oyl-CoA (R13462, EC 5.1.99.4). Catalysed by alpha-methylacyl-CoA racemase: GCE86_06260.
* 3,24-Dioxocholest-4-en-26-oyl-CoA => Propanoyl-CoA + 3-Oxochol-4-en-24-oyl-CoA. 3,24-Dioxocholest-4-en-26-oyl-CoA + CoA <=> 3-Oxochol-4-en-24-oyl-CoA + Propanoyl-CoA (R13467, EC 2.3.1.16). Catalysed by acetyl-CoA acyltransferase: GCE86_02300, GCE86_07515, GCE86_24885.
* 3,22-Dioxochol-4-en-24-oyl-CoA => Acetyl-CoA + 3-Oxopregnene-20-carboxyl-CoA. 3,22-Dioxochol-4-en-24-oyl-CoA + CoA <=> 3-Oxopregnene-20-carboxyl-CoA + Acetyl-CoA (R13471, EC 2.3.1.16). Catalysed by acetyl-CoA acyltransferase: GCE86_02300, GCE86_07515, GCE86_24885.
